Dimethylallyl diphosphate biosynthesis in Taeniopygia guttata

Class: Isoprenoid biosynthesis. Proteins placed by automatic annotation (unreviewed entries).

Sub-pathway: dimethylallyl diphosphate from isopentenyl diphosphate
Step 1 of 1: isopentenyl-diphosphate Delta-isomerase (EC 5.3.3.2). Genes: B5G0X6, IDI1 (A0A674GEJ9)
  isopentenyl diphosphate = dimethylallyl diphosphate [RHEA:23284]
